A KEGG organism pathway
Organism: Dactylosporangium roseum (Prokaryotes > Bacteria > Actinomycetota > Dactylosporangium)
Derived from the reference map by orthology, which does not show that the pathway is active here.
Only part of this genome's gene assignments is listed here.

## Genes
  metH (Drose_17250): methionine synthase [K00548; EC 2.1.1.13]
  Drose_07120: serine hydroxymethyltransferase [K00600; EC 2.1.2.1]
  Drose_07655: serine hydroxymethyltransferase [K00600; EC 2.1.2.1]
  Drose_13430: serine hydroxymethyltransferase [K00600; EC 2.1.2.1]
  Drose_24080: serine hydroxymethyltransferase [K00600; EC 2.1.2.1]

Name of this pathway: Folate transport and metabolism - Dactylosporangium roseum
KEGG pathway dros04981
Class: Organismal Systems > Digestive system
